Pyrimidine metabolism - Wolbachia pipientis
KEGG pathway wpp00240
Organism: Wolbachia pipientis (Prokaryotes > Bacteria > Alphaproteobacteria > Wolbachia)
The steps and any description are KEGG's general ones. This genome's genes are matched to them by orthology.
Class: Metabolism > Nucleotide metabolism

Pyrimidine deoxyribonucleotide biosynthesis, UDP => dTTP (module M00938, complete in this genome):
1) UDP => dUDP. dUDP + Thioredoxin disulfide + H2O <=> Thioredoxin + UDP (R02018, EC 1.17.4.1). Catalysed by ribonucleoside-diphosphate reductase alpha chain: DEJ70_05225; ribonucleoside-diphosphate reductase beta chain: DEJ70_03295.
2) dUDP <=> dUTP. ATP + dUDP <=> ADP + dUTP (R02331, EC 2.7.4.6). Catalysed by nucleoside-diphosphate kinase: DEJ70_00725.
3) dUTP => dUMP. dUTP + H2O <=> dUMP + Diphosphate (R02100, EC 3.6.1.23). Catalysed by dUTP diphosphatase: DEJ70_03010.
4) dUMP => dTMP. 5,10-Methylenetetrahydrofolate + dUMP + NADPH + H+ <=> Tetrahydrofolate + dTMP + NADP+ (R06613, EC 2.1.1.148). Catalysed by thymidylate synthase (FAD): DEJ70_00665.
5) dTMP => dTDP. ATP + dTMP <=> ADP + dTDP (R02094, EC 2.7.4.9). Catalysed by dTMP kinase: DEJ70_02355.
6) dTDP <=> dTTP. ATP + dTDP <=> ADP + dTTP (R02093, EC 2.7.4.6). Catalysed by nucleoside-diphosphate kinase: DEJ70_00725.

Pyrimidine ribonucleotide biosynthesis, UMP => UDP/UTP,CDP/CTP (module M00052, complete in this genome):
1) UMP <=> UDP. ATP + UMP <=> ADP + UDP (R00158, EC 2.7.4.22). Catalysed by uridylate kinase: DEJ70_04640.
2) UDP <=> UTP. ATP + UDP <=> ADP + UTP (R00156, EC 2.7.4.6). Catalysed by nucleoside-diphosphate kinase: DEJ70_00725.
3) UTP => CTP. ATP + UTP + Ammonia <=> ADP + Orthophosphate + CTP (R00571, EC 6.3.4.2). Catalysed by CTP synthase: DEJ70_04695. Alternatively: ATP + UTP + L-Glutamine + H2O <=> ADP + Orthophosphate + CTP + L-Glutamate (R00573, EC 6.3.4.2). Catalysed by CTP synthase: DEJ70_04695.
4) CTP <=> CDP. ATP + CDP <=> ADP + CTP (R00570, EC 2.7.4.6). Catalysed by nucleoside-diphosphate kinase: DEJ70_00725.

Deoxyribonucleotide biosynthesis, ADP/GDP/CDP/UDP => dATP/dGTP/dCTP/dUTP (module M00053, complete in this genome):
1) ADP => dADP. dADP + Thioredoxin disulfide + H2O <=> Thioredoxin + ADP (R02017, EC 1.17.4.1). Catalysed by ribonucleoside-diphosphate reductase alpha chain: DEJ70_05225; ribonucleoside-diphosphate reductase beta chain: DEJ70_03295.
2) dADP => dATP. ATP + dADP <=> ADP + dATP (R01137, EC 2.7.4.6). Catalysed by nucleoside-diphosphate kinase: DEJ70_00725.
3) New starting compound: GDP => dGDP. dGDP + Thioredoxin disulfide + H2O <=> GDP + Thioredoxin (R02019, EC 1.17.4.1). Catalysed by ribonucleoside-diphosphate reductase alpha chain: DEJ70_05225; ribonucleoside-diphosphate reductase beta chain: DEJ70_03295.
4) dGDP => dGTP. ATP + dGDP <=> ADP + dGTP (R01857, EC 2.7.4.6). Catalysed by nucleoside-diphosphate kinase: DEJ70_00725.
5) New starting compound: CDP => dCDP. dCDP + Thioredoxin disulfide + H2O <=> Thioredoxin + CDP (R02024, EC 1.17.4.1). Catalysed by ribonucleoside-diphosphate reductase alpha chain: DEJ70_05225; ribonucleoside-diphosphate reductase beta chain: DEJ70_03295.
6) dCDP <=> dCTP. ATP + dCDP <=> ADP + dCTP (R02326, EC 2.7.4.6). Catalysed by nucleoside-diphosphate kinase: DEJ70_00725.
7) New starting compound: UDP => dUDP. Reaction R02018 (DEJ70_05225, DEJ70_03295), as in step 1 of module M00938.
8) dUDP <=> dUTP. Reaction R02331 (DEJ70_00725), as in step 2 of module M00938.

De novo pyrimidine biosynthesis, glutamine (+ PRPP) => UMP (module M00051, partly present):
1) L-Glutamine => Carbamoyl phosphate. 2 ATP + L-Glutamine + HCO3- + H2O <=> 2 ADP + Orthophosphate + L-Glutamate + Carbamoyl phosphate (R00575, EC 6.3.5.5). Catalysed by carbamoyl-phosphate synthase large subunit: DEJ70_02315; carbamoyl-phosphate synthase small subunit: DEJ70_05140.
2) Carbamoyl phosphate => N-Carbamoyl-L-aspartate. Carbamoyl phosphate + L-Aspartate <=> Orthophosphate + N-Carbamoyl-L-aspartate (R01397, EC 2.1.3.2). Catalysed by aspartate carbamoyltransferase catalytic subunit: DEJ70_01980.
3) N-Carbamoyl-L-aspartate <=> (S)-Dihydroorotate. (S)-Dihydroorotate + H2O <=> N-Carbamoyl-L-aspartate (R01993, EC 3.5.2.3). Catalysed by dihydroorotase: DEJ70_03230.
4) (S)-Dihydroorotate <=> Orotate. (S)-Dihydroorotate + Quinone <=> Orotate + Hydroquinone (R01868, EC 1.3.5.2). Catalysed by dihydroorotate dehydrogenase: DEJ70_05610.
5) Orotate + 5-Phospho-alpha-D-ribose 1-diphosphate <=> Orotidine 5'-phosphate. Orotidine 5'-phosphate + Diphosphate <=> Orotate + 5-Phospho-alpha-D-ribose 1-diphosphate (R01870, EC 2.4.2.10). Catalysed by orotate phosphoribosyltransferase: DEJ70_06315.
6) Orotidine 5'-phosphate => UMP. Orotidine 5'-phosphate <=> UMP + CO2 (R00965, EC 4.1.1.23). Catalysed by orotidine-5'-phosphate decarboxylase: DEJ70_03820.

Further reactions:
  UMP => Uridine. UMP + H2O <=> Uridine + Orthophosphate (R00963, EC 3.1.3.5). Catalysed by 5'/3'-nucleotidase: DEJ70_01165.
  dUMP => dUDP. ATP + dUMP <=> ADP + dUDP (R02098, EC 2.7.4.9). Catalysed by dTMP kinase: DEJ70_02355.
  dUMP => Deoxyuridine. dUMP + H2O <=> Deoxyuridine + Orthophosphate (R02102, EC 3.1.3.5). Catalysed by 5'/3'-nucleotidase: DEJ70_01165.
  dTMP => Thymidine. dTMP + H2O <=> Thymidine + Orthophosphate (R01569, EC 3.1.3.5). Catalysed by 5'/3'-nucleotidase: DEJ70_01165.
  dTTP => dTMP. dTTP + H2O <=> dTMP + Diphosphate (R11323, EC 3.6.1.-). Catalysed by nucleoside triphosphate pyrophosphatase: maf (DEJ70_04020).
  UTP => UMP. UTP + H2O <=> UMP + Diphosphate (R00662, EC 3.6.1.-). Catalysed by nucleoside triphosphate pyrophosphatase: maf.
  CTP => CMP. CTP + H2O <=> CMP + Diphosphate (R00515, EC 3.6.1.-). Catalysed by nucleoside triphosphate pyrophosphatase: maf.
  CMP => Cytidine. CMP + H2O <=> Cytidine + Orthophosphate (R00511, EC 3.1.3.5). Catalysed by 5'/3'-nucleotidase: DEJ70_01165.
  dCMP => Deoxycytidine. dCMP + H2O <=> Deoxycytidine + Orthophosphate (R01664, EC 3.1.3.5). Catalysed by 5'/3'-nucleotidase: DEJ70_01165.
  2'-Deoxy-5-hydroxymethylcytidine-5'-diphosphate => 2'-Deoxy-5-hydroxymethylcytidine-5'-triphosphate. 2'-Deoxy-5-hydroxymethylcytidine-5'-diphosphate + ATP <=> 2'-Deoxy-5-hydroxymethylcytidine-5'-triphosphate + ADP (R00139, EC 2.7.4.6). Catalysed by nucleoside-diphosphate kinase: DEJ70_00725.
  dCTP => dUTP. dCTP + H2O <=> dUTP + Ammonia (R02325, EC 3.5.4.13). Catalysed by dCTP deaminase: DEJ70_04615.
  3'-UMP => Uridine. 3'-UMP + H2O <=> Uridine + Orthophosphate (R01877, EC 3.1.3.6). Catalysed by 5'/3'-nucleotidase: DEJ70_01165.
  3'-CMP => Cytidine. 3'-CMP + H2O <=> Cytidine + Orthophosphate (R02370, EC 3.1.3.6). Catalysed by 5'/3'-nucleotidase: DEJ70_01165.

Modules complete in this genome:
  Pyrimidine ribonucleotide biosynthesis, UMP => UDP/UTP,CDP/CTP (M00052)
  Deoxyribonucleotide biosynthesis, ADP/GDP/CDP/UDP => dATP/dGTP/dCTP/dUTP (M00053)
  Pyrimidine deoxyribonucleotide biosynthesis, UDP => dTTP (M00938)
